Peptidoglycan recycling in Treponema vincentii F0403

Class: Cell wall biogenesis. Proteins placed by automatic annotation (unreviewed entries).

Member: anhydro-N-acetylmuramic acid kinase (EC 2.7.1.170). Genes: anmK (HMPREF1222_00474, S3LSZ2)
  1,6-anhydro-N-acetyl-beta-muramate + ATP + H2O = N-acetyl-D-muramate 6-phosphate + ADP + H(+) [RHEA:24952]
